Organism: Oryza sativa Japonica Group

Receptors in cell-cell communication lists:
- MSBP1 (Membrane steroid-binding protein 1): listed by PlantPhoneDB; from orthologs

Ligand: Q94CQ9